# Lysine biosynthesis - Bacillus methanolicus
KEGG pathway bmet00300
Organism: Bacillus methanolicus (Prokaryotes > Bacteria > Bacilli > Bacillus)
Derived from the reference map by orthology, which does not show that the pathway is active here.
Class: Metabolism > Amino acid metabolism

## Lysine biosynthesis, acetyl-DAP pathway, aspartate => lysine (module M00525, complete in this genome)
Step 1: L-Aspartate => 4-Phospho-L-aspartate. ATP + L-Aspartate <=> ADP + 4-Phospho-L-aspartate (R00480, EC 2.7.2.4). Catalysed by aspartate kinase: yclM (BMMGA3_08860), dapG (BMMGA3_06390), lysC (BMMGA3_12845).
Step 2: 4-Phospho-L-aspartate => L-Aspartate 4-semialdehyde. L-Aspartate 4-semialdehyde + Orthophosphate + NADP+ <=> 4-Phospho-L-aspartate + NADPH + H+ (R02291, EC 1.2.1.11). Catalysed by aspartate-semialdehyde dehydrogenase: asd (BMMGA3_06385).
Step 3: L-Aspartate 4-semialdehyde => (2S,4S)-4-Hydroxy-2,3,4,5-tetrahydrodipicolinate. L-Aspartate 4-semialdehyde + Pyruvate <=> (2S,4S)-4-Hydroxy-2,3,4,5-tetrahydrodipicolinate + H2O (R10147, EC 4.3.3.7). Catalysed by 4-hydroxy-tetrahydrodipicolinate synthase: dapA (BMMGA3_06395).
Step 4: (2S,4S)-4-Hydroxy-2,3,4,5-tetrahydrodipicolinate => 2,3,4,5-Tetrahydrodipicolinate. 2,3,4,5-Tetrahydrodipicolinate + NAD+ + H2O <=> (2S,4S)-4-Hydroxy-2,3,4,5-tetrahydrodipicolinate + NADH + H+ (R04198, EC 1.17.1.8). Catalysed by 4-hydroxy-tetrahydrodipicolinate reductase: dapB (BMMGA3_10650). Alternatively: 2,3,4,5-Tetrahydrodipicolinate + NADP+ + H2O <=> (2S,4S)-4-Hydroxy-2,3,4,5-tetrahydrodipicolinate + NADPH + H+ (R04199, EC 1.17.1.8). Catalysed by 4-hydroxy-tetrahydrodipicolinate reductase: dapB.
Step 5: 2,3,4,5-Tetrahydrodipicolinate => N-Acetyl-L-2-amino-6-oxopimelate. 2,3,4,5-Tetrahydrodipicolinate + Acetyl-CoA + H2O <=> N-Acetyl-L-2-amino-6-oxopimelate + CoA (R04364, EC 2.3.1.89). Catalysed by tetrahydrodipicolinate N-acetyltransferase: dapH (BMMGA3_05250).
Step 6: N-Acetyl-L-2-amino-6-oxopimelate => N6-Acetyl-LL-2,6-diaminoheptanedioate. N6-Acetyl-LL-2,6-diaminoheptanedioate + 2-Oxoglutarate <=> N-Acetyl-L-2-amino-6-oxopimelate + L-Glutamate (R04467, EC 2.6.1.-). Catalysed by aminotransferase: patA (BMMGA3_05165).
Step 7: N6-Acetyl-LL-2,6-diaminoheptanedioate <=> LL-2,6-Diaminoheptanedioate. N6-Acetyl-LL-2,6-diaminoheptanedioate + H2O <=> Acetate + LL-2,6-Diaminoheptanedioate (R02733, EC 3.5.1.47). Catalysed by N-acetyldiaminopimelate deacetylase: dapL (BMMGA3_05255).
Step 8: LL-2,6-Diaminoheptanedioate <=> meso-2,6-Diaminoheptanedioate (R02735, EC 5.1.1.7). Catalysed by diaminopimelate epimerase: dapF (BMMGA3_09880).
Step 9: meso-2,6-Diaminoheptanedioate => L-Lysine. meso-2,6-Diaminoheptanedioate <=> L-Lysine + CO2 (R00451, EC 4.1.1.20). Catalysed by diaminopimelate decarboxylase: lysA (BMMGA3_11050).

## Lysine biosynthesis, succinyl-DAP pathway, aspartate => lysine (module M00016, partly present)
Step 1: L-Aspartate => 4-Phospho-L-aspartate. Reaction R00480 (yclM, dapG, lysC), as in step 1 of module M00525.
Step 2: 4-Phospho-L-aspartate => L-Aspartate 4-semialdehyde. Reaction R02291 (asd), as in step 2 of module M00525.
Step 3: L-Aspartate 4-semialdehyde => (2S,4S)-4-Hydroxy-2,3,4,5-tetrahydrodipicolinate. Reaction R10147 (dapA), as in step 3 of module M00525.
Step 4: (2S,4S)-4-Hydroxy-2,3,4,5-tetrahydrodipicolinate => 2,3,4,5-Tetrahydrodipicolinate. Reaction R04198 (dapB), as in step 4 of module M00525. Alternatively: Reaction R04199 (dapB), as in step 4 of module M00525.
Step 5: 2,3,4,5-Tetrahydrodipicolinate => N-Succinyl-2-L-amino-6-oxoheptanedioate. Reaction R04365. No gene is listed for this step.
Step 6: N-Succinyl-2-L-amino-6-oxoheptanedioate <=> N-Succinyl-LL-2,6-diaminoheptanedioate. N-Succinyl-LL-2,6-diaminoheptanedioate + 2-Oxoglutarate <=> N-Succinyl-2-L-amino-6-oxoheptanedioate + L-Glutamate (R04475, EC 2.6.1.17). Catalysed by acetylornithine/N-succinyldiaminopimelate aminotransferase: argD (BMMGA3_04435).
Step 7: N-Succinyl-LL-2,6-diaminoheptanedioate => LL-2,6-Diaminoheptanedioate. N-Succinyl-LL-2,6-diaminoheptanedioate + H2O <=> Succinate + LL-2,6-Diaminoheptanedioate (R02734, EC 3.5.1.18). Catalysed by succinyl-diaminopimelate desuccinylase: ytjP (BMMGA3_13435).
Step 8: LL-2,6-Diaminoheptanedioate <=> meso-2,6-Diaminoheptanedioate. Reaction R02735 (dapF), as in step 8 of module M00525.
Step 9: meso-2,6-Diaminoheptanedioate => L-Lysine. Reaction R00451 (lysA), as in step 9 of module M00525.

## Further reactions
* meso-2,6-Diaminoheptanedioate => UDP-N-acetylmuramoyl-L-alanyl-gamma-D-glutamyl-meso-2,6-diaminopimelate. ATP + UDP-N-acetylmuramoyl-L-alanyl-D-glutamate + meso-2,6-Diaminoheptanedioate <=> ADP + Orthophosphate + UDP-N-acetylmuramoyl-L-alanyl-gamma-D-glutamyl-meso-2,6-diaminopimelate (R02788, EC 6.3.2.13). Catalysed by UDP-N-acetylmuramoyl-L-alanyl-D-glutamate--2,6-diaminopimelate ligase: murE (BMMGA3_05645).
* UDP-N-acetylmuramoyl-L-alanyl-gamma-D-glutamyl-meso-2,6-diaminopimelate => UDP-N-acetylmuramoyl-L-alanyl-D-glutamyl-6-carboxy-L-lysyl-D-alanyl-D-alanine. ATP + UDP-N-acetylmuramoyl-L-alanyl-gamma-D-glutamyl-meso-2,6-diaminopimelate + D-Alanyl-D-alanine <=> ADP + Orthophosphate + UDP-N-acetylmuramoyl-L-alanyl-D-glutamyl-6-carboxy-L-lysyl-D-alanyl-D-alanine (R04617, EC 6.3.2.10). Catalysed by UDP-N-acetylmuramoyl-tripeptide--D-alanyl-D-alanine ligase: murF (BMMGA3_01250).
* L-Homoserine <=> L-Aspartate 4-semialdehyde. L-Homoserine + NAD+ <=> L-Aspartate 4-semialdehyde + NADH + H+ (R01773, EC 1.1.1.3). Catalysed by homoserine dehydrogenase: hom1 (BMMGA3_14225), BMMGA3_03055.
* L-Homoserine <=> L-Aspartate 4-semialdehyde. L-Homoserine + NADP+ <=> L-Aspartate 4-semialdehyde + NADPH + H+ (R01775, EC 1.1.1.3). Catalysed by homoserine dehydrogenase: hom1, BMMGA3_03055.

## Modules complete in this genome
* Lysine biosynthesis, acetyl-DAP pathway, aspartate => lysine (M00525)
